Gut microbiome atlas model msp_1842: Fatty acid biosynthesis
Organism: unclassified Bacteroides (metagenomic species pangenome msp_1842)
38 reactions.
The model file names no subsystems; reactions are grouped by the subsystem or pathway that their identifiers have in BiGG, VMH, KEGG or MetaCyc, so a group may be only a fragment of its pathway.

1. Acetyl-CoA:carbon-dioxide ligase (ADP-forming) (rxn00533), EC 6.4.1.2
   ATP + Acetyl-CoA + H2CO3 ⇌ ADP + Phosphate + H+ + Malonyl-CoA  (cytosol)

2. malonyl-ACP:[acyl-carrier-protein] transferase (rxn05465), EC 2.3.1.0, 2.3.1.39, 2.3.1.85, 2.3.1.86
   Malonyl-CoA + ACP ⇌ CoA + Malonyl-acyl-carrierprotein-  (cytosol)

3. Octanoyl-[acyl-carrier protein]:malonyl-[acyl-carrier-protein] (rxn05343), EC 2.3.1.41, 2.3.1.85, 2.3.1.86, 2.3.1.179, 2.3.1.180
   H+ + Octanoyl-ACP + Malonyl-acyl-carrierprotein- → CO2 + 3-oxodecanoyl-acp + ACP  (cytosol)

4. (3R)-3-Hydroxydecanoyl-[acyl-carrier-protein]:NADP+ oxidoreductase (rxn05338), EC 1.1.1.100, 2.3.1.85, 2.3.1.86
   NADPH + H+ + 3-oxodecanoyl-acp → NADP + (R)-3-Hydroxydecanoyl-[acyl-carrier protein]  (cytosol)

5. Tetradecanoyl-[acyl-carrier protein]:malonyl-[acyl-carrier-protein] (rxn05344), EC 2.3.1.41, 2.3.1.85, 2.3.1.86, 2.3.1.179, 2.3.1.180
   H+ + Myristoyl-ACP + Malonyl-acyl-carrierprotein- → CO2 + 3-oxohexadecanoyl-acp + ACP  (cytosol)

6. (3R)-3-Hydroxypalmitoyl-[acyl-carrier-protein]:NADP+ oxidoreductase (rxn05336), EC 1.1.1.100, 2.3.1.85, 2.3.1.86
   NADPH + H+ + 3-oxohexadecanoyl-acp → NADP + R-3-hydroxypalmitoyl-acyl-carrierprotein-  (cytosol)

7. dodecanoyl-[acyl-carrier-protein]:malonyl-[acyl-carrier-protein] (rxn05345), EC 2.3.1.41, 2.3.1.85, 2.3.1.86, 2.3.1.179, 2.3.1.180
   H+ + Dodecanoyl-ACP + Malonyl-acyl-carrierprotein- → CO2 + 3-oxotetradecanoyl-acp + ACP  (cytosol)

8. (3R)-3-Hydroxytetradecanoyl-[acyl-carrier-protein]:NADP+ (rxn05342), EC 1.1.1.100, 2.3.1.85, 2.3.1.86
   NADPH + H+ + 3-oxotetradecanoyl-acp → NADP + HMA  (cytosol)

9. butyryl-[acyl-carrier protein]:malonyl-[acyl-carrier-protein] (rxn05346), EC 2.3.1.41, 2.3.1.85, 2.3.1.86, 2.3.1.179, 2.3.1.180
   H+ + Butyryl-ACP + Malonyl-acyl-carrierprotein- → CO2 + 3-Oxohexanoyl-[acp] + ACP  (cytosol)

10. (3R)-3-Hydroxyhexanoyl-[acyl-carrier-protein]:NADP+ oxidoreductase (rxn05337), EC 1.1.1.100, 2.3.1.85, 2.3.1.86
   NADPH + H+ + 3-Oxohexanoyl-[acp] → NADP + D-3-Hydroxyhexanoyl-[acp]  (cytosol)

11. Acyl-[acyl-carrier-protein]:malonyl-[acyl-carrier-protein] (rxn05347), EC 2.3.1.41, 2.3.1.85, 2.3.1.86, 2.3.1.179, 2.3.1.180
   H+ + Malonyl-acyl-carrierprotein- + Acetyl-ACP → CO2 + Acetoacetyl-ACP + ACP  (cytosol)

12. (3R)-3-Hydroxybutanoyl-[acyl-carrier protein]:NADP+ oxidoreductase (rxn05339), EC 1.1.1.100, 2.3.1.85, 2.3.1.86
   NADP + (R)-3-Hydroxybutanoyl-[acyl-carrier protein] ⇌ NADPH + H+ + Acetoacetyl-ACP  (cytosol)

13. Decanoyl-[acyl-carrier protein]:malonyl-[acyl-carrier-protein] (rxn05348), EC 2.3.1.41, 2.3.1.85, 2.3.1.86, 2.3.1.179, 2.3.1.180
   H+ + Decanoyl-ACP + Malonyl-acyl-carrierprotein- → CO2 + 3-oxododecanoyl-acp + ACP  (cytosol)

14. (3R)-3-Hydroxydodecanoyl-[acyl-carrier-protein]:NADP+ oxidoreductase (rxn05340), EC 1.1.1.100, 2.3.1.85, 2.3.1.86
   NADPH + H+ + 3-oxododecanoyl-acp → NADP + D-3-Hydroxydodecanoyl-[acp]  (cytosol)

15. hexanoyl-[acyl-carrier protein]:malonyl-[acyl-carrier-protein] (rxn05350), EC 2.3.1.41, 2.3.1.85, 2.3.1.86, 2.3.1.179, 2.3.1.180
   H+ + Hexanoyl-ACP + Malonyl-acyl-carrierprotein- → CO2 + 3-oxooctanoyl-acp + ACP  (cytosol)

16. (3R)-3-Hydroxyoctanoyl-[acyl-carrier-protein]:NADP+ oxidoreductase (rxn05341), EC 1.1.1.100, 2.3.1.85, 2.3.1.86
   NADPH + H+ + 3-oxooctanoyl-acp → NADP + (R)-3-Hydroxyoctanoyl-[acyl-carrier protein]  (cytosol)

17. Palmitate:CoA ligase (AMP-forming) (rxn00947), EC 6.2.1.3
   ATP + CoA + H+ + Palmitate → PPi + AMP + Palmitoyl-CoA  (cytosol)

18. Butyryl-[acyl-carrier protein]:malonyl-CoA (rxn05322), EC 1.3.1.9, 2.3.1.86
   NADH + H+ + But-2-enoyl-[acyl-carrier protein] → NAD + Butyryl-ACP  (cytosol)

19. Tetradecanoyl-[acyl-carrier protein]:malonyl-CoA (rxn05323), EC 1.3.1.9, 2.3.1.86
   NADH + H+ + (2E)-Tetradecenoyl-[acp] → NAD + Myristoyl-ACP  (cytosol)

20. Dodecanoyl-[acyl-carrier protein]:malonyl-CoA (rxn05324), EC 1.3.1.9, 2.3.1.86
   NADH + H+ + (2E)-Dodecenoyl-[acp] → NAD + Dodecanoyl-ACP  (cytosol)

21. Dodecanoyl-[acyl-carrier-protein] hydrolase (rxn06556), EC 3.1.2.21, 3.1.2.14
   H2O + Dodecanoyl-ACP → H+ + ddca + ACP  (cytosol)

22. Octanoyl-[acyl-carrier protein]:malonyl-CoA (rxn05325), EC 1.3.1.9, 2.3.1.86
   NADH + H+ + (2E)-Octenoyl-[acp] → NAD + Octanoyl-ACP  (cytosol)

23. fatty-acyl-ACP hydrolase (rxn08438), EC 3.1.2.14, 3.1.2.-
   H2O + Octanoyl-ACP → H+ + octanoate + ACP  (cytosol)

24. Hexanoyl-[acyl-carrier protein]:malonyl-CoA (rxn05326), EC 1.3.1.9, 2.3.1.86
   NADH + H+ + (2E)-Hexenoyl-[acp] → NAD + Hexanoyl-ACP  (cytosol)

25. Decanoyl-[acyl-carrier protein]:malonyl-CoA (rxn05327), EC 1.3.1.9, 2.3.1.86
   NADH + H+ + (2E)-Decenoyl-[acp] → NAD + Decanoyl-ACP  (cytosol)

26. fatty-acyl-ACP hydrolase (rxn08433), EC 3.1.2.14, 3.1.2.-
   H2O + Decanoyl-ACP → H+ + Decanoate + ACP  (cytosol)

27. Hexadecanoyl-[acyl-carrier protein]:malonyl-CoA (rxn05328), EC 1.3.1.9, 2.3.1.86
   NADH + H+ + (2E)-Hexadecenoyl-[acp] → NAD + hexadecanoyl-acp  (cytosol)

28. Tetradecanoyl-[acyl-carrier protein]:malonyl-CoA (rxn05351), EC 1.3.1.10, 2.3.1.85
   NADPH + H+ + (2E)-Tetradecenoyl-[acp] → NADP + Myristoyl-ACP  (cytosol)

29. Octanoyl-[acyl-carrier protein]:malonyl-CoA (rxn05352), EC 1.3.1.10, 2.3.1.85
   NADPH + H+ + (2E)-Octenoyl-[acp] → NADP + Octanoyl-ACP  (cytosol)

30. Butyryl-[acyl-carrier protein]:malonyl-CoA (rxn05353), EC 1.3.1.10
   NADPH + H+ + But-2-enoyl-[acyl-carrier protein] → NADP + Butyryl-ACP  (cytosol)

31. Hexadecanoyl-[acyl-carrier protein:malonyl-CoA (rxn05354), EC 1.3.1.10, 2.3.1.85
   NADPH + H+ + (2E)-Hexadecenoyl-[acp] → NADP + hexadecanoyl-acp  (cytosol)

32. Dodecanoyl-[acyl-carrier protein]: malonyl-CoA (rxn05355), EC 1.3.1.10, 2.3.1.85
   NADPH + H+ + (2E)-Dodecenoyl-[acp] → NADP + Dodecanoyl-ACP  (cytosol)

33. Decanoyl-[acyl-carrier protein]:malonyl-CoA (rxn05356), EC 1.3.1.10, 2.3.1.85
   NADPH + H+ + (2E)-Decenoyl-[acp] → NADP + Decanoyl-ACP  (cytosol)

34. Hexanoyl-[acyl-carrier protein]:oxoacyl- and enoyl-reducing and (rxn05357), EC 1.3.1.10, 2.3.1.85
   NADPH + H+ + (2E)-Hexenoyl-[acp] → NADP + Hexanoyl-ACP  (cytosol)

35. Oleoyl-[acyl-carrier-protein] hydrolase (rxn06251), EC 3.1.2.14
   H2O + Octadecenoyl-ACP → H+ + Oleate + ACP  (cytosol)

36. 3oxoacyl-acp reductase (c18:0) (rxn07577), EC 1.1.1.100
   NADPH + H+ + 3-Oxostearoyl-[acp] → NADP + 3-Hydroxystearoyl-[acp]  (cytosol)

37. rxn07579, EC 1.3.1.-
   NADH + H+ + (2E)-Octadecenoyl-[acp] → NAD + Stearoyl-[acyl-carrier protein]  (cytosol)

38. fatty-acyl-ACP hydrolase (rxn09456), EC 3.1.2.14
   H2O + Octadecanoyl-ACP → H+ + ocdca + ACP  (cytosol)